One subsystem of EMBL GEMs Legionella hackeliae ATCC 35250, a genome-scale metabolic model of Legionella hackeliae ATCC 35250: 93 reactions and 38 genes.
The model file names no subsystems; reactions are grouped by the subsystem or pathway that their identifiers have in BiGG, VMH, KEGG or MetaCyc, so a group may be only a fragment of its pathway.

reaction | equation | compartment | EC | gene rule | PMID
3,4DHBZ1t LPAREN pp RPAREN | H+ [periplasm] + 3,4-Dihydroxybenzoate [periplasm] <=> H+ [cytosol] + 3,4-Dihydroxybenzoate [cytosol] | several | - | - | -
4-hydroxybenzoaldehyde transport in via proton symport  (periplasm) | H+ [periplasm] + 4-Hydroxybenzaldehyde [periplasm] => H+ [cytosol] + 4-Hydroxybenzaldehyde [cytosol] | several | - | - | -
4 hydroxyphenylacetate transport in via proton symport periplasm | H+ [periplasm] + 4-Hydroxyphenylacetate [periplasm] => H+ [cytosol] + 4-Hydroxyphenylacetate [cytosol] | several | - | WP_045107590.1 | -
Adenine transport via proton symport (reversible) (periplasm) | Adenine [periplasm] + H+ [periplasm] <=> Adenine [cytosol] + H+ [cytosol] | several | - | WP_045104890.1 | -
Aminoimidazole riboside facilitated transport periplasm | Aminoimidazole-riboside [periplasm] <=> Aminoimidazole-riboside [cytosol] | several | - | - | -
L-arabinose transport via proton symport (periplasm) | L-Arabinose [periplasm] + H+ [periplasm] <=> L-Arabinose [cytosol] + H+ [cytosol] | several | - | WP_045105915.1 or WP_045106109.1 | -
Arsenite transporter via sodium antiport (periplasm) | Arsenite [cytosol] + Sodium [periplasm] => Sodium [cytosol] + Arsenite [periplasm] | several | - | - | -
Arsenate reversible transport via symport (periplasm) | H+ [periplasm] + Arsenate [periplasm] <=> Arsenate [cytosol] + H+ [cytosol] | several | - | WP_045104747.1 | -
Benzaldehyde transport in via proton symport (periplasm) | H+ [periplasm] + Benzaldehyde [periplasm] => H+ [cytosol] + Benzaldehyde [cytosol] | several | - | - | -
Cadmium (Cd+2) transport out via proton antiport (periplasm) | Cadmium [cytosol] + H+ [periplasm] + Potassium [periplasm] => H+ [cytosol] + Potassium [cytosol] + Cadmium [periplasm] | several | - | WP_045104767.1 and WP_045105148.1 and WP_045105149.1 and WP_045105219.1 | -
L-Cysteinylglycine (Cys-Gly) transport via ABC system (periplasm) | ATP [cytosol] + H2O [cytosol] + Cys-Gly [periplasm] => ADP [cytosol] + Cys-Gly [cytosol] + H+ [cytosol] + Phosphate [cytosol] | several | - | - | -
CO2 transporter via diffusion (periplasm) | CO2 [periplasm] <=> CO2 [cytosol] | several | - | none (spontaneous) | -
Cobalt transport out via proton antiporter (periplasm) | Co2+ [cytosol] + H+ [periplasm] + Potassium [periplasm] => H+ [cytosol] + Potassium [cytosol] + Co2+ [periplasm] | several | - | WP_045104767.1 and WP_045105148.1 and WP_045105149.1 and WP_045105219.1 | -
L-carnitine transport via ABC system (periplasm) | ATP [cytosol] + H2O [cytosol] + L-Carnitine [periplasm] => ADP [cytosol] + L-Carnitine [cytosol] + H+ [cytosol] + Phosphate [cytosol] | several | - | - | -
L-carnitine outward transport (H+ antiport) | L-Carnitine [periplasm] + H+ [periplasm] <=> L-Carnitine [cytosol] + H+ [cytosol] | several | - | WP_045104820.1 or WP_045106726.1 | -
D-carnitine outward transport (H+ antiport) | D-Carnitine [periplasm] + H+ [periplasm] <=> D-Carnitine [cytosol] + H+ [cytosol] | several | - | WP_045104820.1 or WP_045106726.1 | -
Crotonobetaine transport via ABC system (periplasm) | ATP [cytosol] + H2O [cytosol] + Crotonobetaine [periplasm] => ADP [cytosol] + Crotonobetaine [cytosol] + H+ [cytosol] + Phosphate [cytosol] | several | - | - | -
Cronobetaine outward transport (H+ antiport) | Crotonobetaine [periplasm] + H+ [periplasm] <=> Crotonobetaine [cytosol] + H+ [cytosol] | several | - | WP_045104820.1 or WP_045106726.1 | -
L-cysteine export via facilitated transport | L-Cysteine [cytosol] => L-Cysteine [periplasm] | several | - | WP_045107477.1 | -
D-alanine transport in via proton symport (periplasm) | D-Alanine [periplasm] + H+ [periplasm] => D-Alanine [cytosol] + H+ [cytosol] | several | - | - | -
Ethanol reversible transport via diffusion (periplasm) | Ethanol [periplasm] <=> Ethanol [cytosol] | several | - | none (spontaneous) | -
Fatty-acid--CoA ligase (isobutanoate transport via vectoral Co-A coupling) | ATP [cytosol] + Coenzyme A [cytosol] + H+ [periplasm] + Isobutyrate [periplasm] => AMP [cytosol] + H+ [cytosol] + Diphosphate [cytosol] + Isobutyryl-CoA [cytosol] | several | - | - | -
Iron (III) transport via ABC system (GTP) (periplasm) | GTP [cytosol] + H2O [cytosol] + Fe3+ [periplasm] => Fe3+ [cytosol] + GDP [cytosol] + H+ [cytosol] + Phosphate [cytosol] | several | - | WP_045104725.1 | -
Sn-glycerol-3-phosphocholine transport via ABC system (periplasm) | ATP [cytosol] + H2O [cytosol] + Sn-Glycero-3-phosphocholine [periplasm] => ADP [cytosol] + Sn-Glycero-3-phosphocholine [cytosol] + H+ [cytosol] + Phosphate [cytosol] | several | - | WP_045105582.1 and WP_045105842.1 and WP_045105843.1 and WP_045105844.1 | -
Sn-glycerol-3-phosphoethanolamine transport via ABC system (periplasm) | ATP [cytosol] + H2O [cytosol] + Sn-Glycero-3-phosphoethanolamine [periplasm] => ADP [cytosol] + Sn-Glycero-3-phosphoethanolamine [cytosol] + H+ [cytosol] + Phosphate [cytosol] | several | - | WP_045105582.1 and WP_045105842.1 and WP_045105843.1 and WP_045105844.1 | -
Sn-glycerol-3-phosphoglycerol transport via ABC system (periplasm) | ATP [cytosol] + H2O [cytosol] + Glycerophosphoglycerol [periplasm] => ADP [cytosol] + Glycerophosphoglycerol [cytosol] + H+ [cytosol] + Phosphate [cytosol] | several | - | WP_045105582.1 and WP_045105842.1 and WP_045105843.1 and WP_045105844.1 | -
Sn-glycerol-3-phosphoethanolamine transport via ABC system (periplasm) | ATP [cytosol] + H2O [cytosol] + Sn-Glycero-3-phospho-1-inositol [periplasm] => ADP [cytosol] + Sn-Glycero-3-phospho-1-inositol [cytosol] + H+ [cytosol] + Phosphate [cytosol] | several | - | WP_045105582.1 and WP_045105842.1 and WP_045105843.1 and WP_045105844.1 | -
Sn-glycerol-3-phosphoserine transport via ABC system (periplasm) | ATP [cytosol] + H2O [cytosol] + Glycerophosphoserine [periplasm] => ADP [cytosol] + Glycerophosphoserine [cytosol] + H+ [cytosol] + Phosphate [cytosol] | several | - | WP_045105582.1 and WP_045105842.1 and WP_045105843.1 and WP_045105844.1 | -
D-galactose transport in via proton symport (periplasm) | D-Galactose [periplasm] + H+ [periplasm] => D-Galactose [cytosol] + H+ [cytosol] | several | - | WP_045104775.1 or WP_045105915.1 | -
D-glucose transport in via proton symport (periplasm) | D-Glucose [periplasm] + H+ [periplasm] => D-Glucose [cytosol] + H+ [cytosol] | several | - | WP_045104775.1 or WP_045105915.1 | -
Glycine betaine transport via proton symport (periplasm) | Glycine betaine [periplasm] + H+ [periplasm] => Glycine betaine [cytosol] + H+ [cytosol] | several | - | WP_045104820.1 | -
Sn-Glycerol 2-phosphate transport via ABC system (periplasm) | ATP [cytosol] + H2O [cytosol] + Glycerol 2-phosphate [periplasm] => ADP [cytosol] + Glycerol 2-phosphate [cytosol] + H+ [cytosol] + Phosphate [cytosol] | several | - | WP_045105582.1 and WP_045105842.1 and WP_045105843.1 and WP_045105844.1 | -
Sn-Glycerol 3-phosphate transport via ABC system (periplasm) | ATP [cytosol] + H2O [cytosol] + Glycerol 3-phosphate [periplasm] => ADP [cytosol] + Glycerol 3-phosphate [cytosol] + H+ [cytosol] + Phosphate [cytosol] | several | 3.6.3.20 | WP_045105582.1 and WP_045105842.1 and WP_045105843.1 and WP_045105844.1 | -
D-glycerate transport via proton symport, reversible (periplasm) | (R)-Glycerate [periplasm] + H+ [periplasm] <=> (R)-Glycerate [cytosol] + H+ [cytosol] | several | - | WP_082060395.1 | -
Glycerol transport via channel (periplasm) | Glycerol [cytosol] <=> Glycerol [periplasm] | several | - | none (spontaneous) | -
Glutathione export via ABC system (cytoplasm to periplasm) | ATP [cytosol] + Reduced glutathione [cytosol] + H2O [cytosol] => ADP [cytosol] + H+ [cytosol] + Phosphate [cytosol] + Reduced glutathione [periplasm] | several | - | - | -
H2O transport via diffusion (periplasm) | H2O [periplasm] <=> H2O [cytosol] | several | - | none (spontaneous) | -
H2s transport (periplasm) | Hydrogen sulfide [cytosol] => Hydrogen sulfide [periplasm] | several | - | none (spontaneous) | -
KDO(2)-lipid IV A transport via ABC system (periplasm) | ATP [cytosol] + H2O [cytosol] + KDO(2)-lipid IV(A) [cytosol] => ADP [cytosol] + H+ [cytosol] + Phosphate [cytosol] + KDO(2)-lipid IV(A) [periplasm] | several | - | WP_045105340.1 or WP_082060328.1 | -
Methanol reversible transport via diffusion (periplasm) | Methanol [periplasm] <=> Methanol [cytosol] | several | - | none (spontaneous) | -
Nickel transport out via antiport (periplasm) | Nickel [cytosol] + H+ [periplasm] + Potassium [periplasm] => H+ [cytosol] + Potassium [cytosol] + Nickel [periplasm] | several | - | WP_045104767.1 and WP_045105148.1 and WP_045105149.1 and WP_045105219.1 | -
Oxalate:Formate antiporter (periplasm) | Formate [cytosol] + Oxalate [periplasm] <=> Oxalate [cytosol] + Formate [periplasm] | several | - | - | -
Phosphatidate transport via ABC system (n-C12:0, periplasm) | ATP [cytosol] + H2O [cytosol] + 1,2-didodecanoyl-sn-glycerol 3-phosphate [cytosol] => ADP [cytosol] + H+ [cytosol] + Phosphate [cytosol] + 1,2-didodecanoyl-sn-glycerol 3-phosphate [periplasm] | several | - | WP_045105340.1 or WP_082060328.1 | -
Phosphatidate transport via ABC system (n-C14:0, periplasm) | ATP [cytosol] + H2O [cytosol] + 1,2-ditetradecanoyl-sn-glycerol 3-phosphate [cytosol] => ADP [cytosol] + H+ [cytosol] + Phosphate [cytosol] + 1,2-ditetradecanoyl-sn-glycerol 3-phosphate [periplasm] | several | - | WP_045105340.1 or WP_082060328.1 | -
Phosphatidate transport via ABC system (n-C14:1, periplasm) | ATP [cytosol] + H2O [cytosol] + 1,2-ditetradec-7-enoyl-sn-glycerol 3-phosphate [cytosol] => ADP [cytosol] + H+ [cytosol] + Phosphate [cytosol] + 1,2-ditetradec-7-enoyl-sn-glycerol 3-phosphate [periplasm] | several | - | WP_045105340.1 or WP_082060328.1 | -
Phosphatidate transport via ABC system (n-C16:0, periplasm) | ATP [cytosol] + H2O [cytosol] + 1,2-dihexadecanoyl-sn-glycerol 3-phosphate [cytosol] => ADP [cytosol] + H+ [cytosol] + Phosphate [cytosol] + 1,2-dihexadecanoyl-sn-glycerol 3-phosphate [periplasm] | several | - | WP_045105340.1 or WP_082060328.1 | -
Phosphatidate transport via ABC system (n-C16:1, periplasm) | ATP [cytosol] + H2O [cytosol] + 1,2-dihexadec-9-enoyl-sn-glycerol 3-phosphate [cytosol] => ADP [cytosol] + H+ [cytosol] + Phosphate [cytosol] + 1,2-dihexadec-9-enoyl-sn-glycerol 3-phosphate [periplasm] | several | - | WP_045105340.1 or WP_082060328.1 | -
Phosphatidate transport via ABC system (n-C18:0, periplasm) | ATP [cytosol] + H2O [cytosol] + 1,2-dioctadecanoyl-sn-glycerol 3-phosphate [cytosol] => ADP [cytosol] + H+ [cytosol] + Phosphate [cytosol] + 1,2-dioctadecanoyl-sn-glycerol 3-phosphate [periplasm] | several | - | WP_045105340.1 or WP_082060328.1 | -
Phosphatidate transport via ABC system (n-C18:1, periplasm) | ATP [cytosol] + H2O [cytosol] + 1,2-dioctadec-11-enoyl-sn-glycerol 3-phosphate [cytosol] => ADP [cytosol] + H+ [cytosol] + Phosphate [cytosol] + 1,2-dioctadec-11-enoyl-sn-glycerol 3-phosphate [periplasm] | several | - | WP_045105340.1 or WP_082060328.1 | -
Phosphatidylethanolamine transport via ABC system (n-C12:0, periplasm) | ATP [cytosol] + H2O [cytosol] + Phosphatidylethanolamine (didodecanoyl, n-C12:0) [cytosol] => ADP [cytosol] + H+ [cytosol] + Phosphate [cytosol] + Phosphatidylethanolamine (didodecanoyl, n-C12:0) [periplasm] | several | - | WP_045105340.1 or WP_082060328.1 | -
Phosphatidylethanolamine transport via ABC system (n-C14:0, periplasm) | ATP [cytosol] + H2O [cytosol] + Phosphatidylethanolamine (ditetradecanoyl, n-C14:0) [cytosol] => ADP [cytosol] + H+ [cytosol] + Phosphate [cytosol] + Phosphatidylethanolamine (ditetradecanoyl, n-C14:0) [periplasm] | several | - | WP_045105340.1 or WP_082060328.1 | -
Phosphatidylethanolamine transport via ABC system (n-C14:1, periplasm) | ATP [cytosol] + H2O [cytosol] + Phosphatidylethanolamine (ditetradec-7-enoyl, n-C14:1) [cytosol] => ADP [cytosol] + H+ [cytosol] + Phosphate [cytosol] + Phosphatidylethanolamine (ditetradec-7-enoyl, n-C14:1) [periplasm] | several | - | WP_045105340.1 or WP_082060328.1 | -
Phosphatidylethanolamine transport via ABC system (n-C16:0, periplasm) | ATP [cytosol] + H2O [cytosol] + Phosphatidylethanolamine (dihexadecanoyl, n-C16:0) [cytosol] => ADP [cytosol] + H+ [cytosol] + Phosphate [cytosol] + Phosphatidylethanolamine (dihexadecanoyl, n-C16:0) [periplasm] | several | - | WP_045105340.1 or WP_082060328.1 | -
Phosphatidylethanolamine transport via ABC system (n-C16:1, periplasm) | ATP [cytosol] + H2O [cytosol] + Phosphatidylethanolamine (dihexadec-9enoyl, n-C16:1) [cytosol] => ADP [cytosol] + H+ [cytosol] + Phosphate [cytosol] + Phosphatidylethanolamine (dihexadec-9enoyl, n-C16:1) [periplasm] | several | - | WP_045105340.1 or WP_082060328.1 | -
Phosphatidylethanolamine transport via ABC system (n-C18:0, periplasm) | ATP [cytosol] + H2O [cytosol] + Phosphatidylethanolamine (dioctadecanoyl, n-C18:0) [cytosol] => ADP [cytosol] + H+ [cytosol] + Phosphate [cytosol] + Phosphatidylethanolamine (dioctadecanoyl, n-C18:0) [periplasm] | several | - | WP_045105340.1 or WP_082060328.1 | -
Phosphatidylethanolamine transport via ABC system (n-C18:1, periplasm) | ATP [cytosol] + H2O [cytosol] + Phosphatidylethanolamine (dioctadec-11-enoyl, n-C18:1) [cytosol] => ADP [cytosol] + H+ [cytosol] + Phosphate [cytosol] + Phosphatidylethanolamine (dioctadec-11-enoyl, n-C18:1) [periplasm] | several | - | WP_045105340.1 or WP_082060328.1 | -
Phosphatidylglycerol transport via ABC system (n-C12:0, periplasm) | ATP [cytosol] + H2O [cytosol] + Phosphatidylglycerol (didodecanoyl, n-C12:0) [cytosol] => ADP [cytosol] + H+ [cytosol] + Phosphate [cytosol] + Phosphatidylglycerol (didodecanoyl, n-C12:0) [periplasm] | several | - | WP_045105340.1 or WP_082060328.1 | -
Phosphatidylglycerol transport via ABC system (n-C14:0, periplasm) | ATP [cytosol] + H2O [cytosol] + Phosphatidylglycerol (ditetradecanoyl, n-C14:0) [cytosol] => ADP [cytosol] + H+ [cytosol] + Phosphate [cytosol] + Phosphatidylglycerol (ditetradecanoyl, n-C14:0) [periplasm] | several | - | WP_045105340.1 or WP_082060328.1 | -
Phosphatidylglycerol transport via ABC system (n-C14:1, periplasm) | ATP [cytosol] + H2O [cytosol] + Phosphatidylglycerol (ditetradec-7-enoyl, n-C14:1) [cytosol] => ADP [cytosol] + H+ [cytosol] + Phosphate [cytosol] + Phosphatidylglycerol (ditetradec-7-enoyl, n-C14:1) [periplasm] | several | - | WP_045105340.1 or WP_082060328.1 | -
Phosphatidylglycerol transport via ABC system (n-C16:0, periplasm) | ATP [cytosol] + H2O [cytosol] + Phosphatidylglycerol (dihexadecanoyl, n-C16:0) [cytosol] => ADP [cytosol] + H+ [cytosol] + Phosphate [cytosol] + Phosphatidylglycerol (dihexadecanoyl, n-C16:0) [periplasm] | several | - | WP_045105340.1 or WP_082060328.1 | -
Phosphatidylglycerol transport via ABC system (n-C16:1, periplasm) | ATP [cytosol] + H2O [cytosol] + Phosphatidylglycerol (dihexadec-9-enoyl, n-C16:1) [cytosol] => ADP [cytosol] + H+ [cytosol] + Phosphate [cytosol] + Phosphatidylglycerol (dihexadec-9-enoyl, n-C16:1) [periplasm] | several | - | WP_045105340.1 or WP_082060328.1 | -
Phosphatidylglycerol transport via ABC system (n-C18:0, periplasm) | ATP [cytosol] + H2O [cytosol] + Phosphatidylglycerol (dioctadecanoyl, n-C18:0) [cytosol] => ADP [cytosol] + H+ [cytosol] + Phosphate [cytosol] + Phosphatidylglycerol (dioctadecanoyl, n-C18:0) [periplasm] | several | - | WP_045105340.1 or WP_082060328.1 | -
Phosphatidylglycerol transport via ABC system (n-C18:1, periplasm) | ATP [cytosol] + H2O [cytosol] + Phosphatidylglycerol (dioctadec-11-enoyl, n-C18:1) [cytosol] => ADP [cytosol] + H+ [cytosol] + Phosphate [cytosol] + Phosphatidylglycerol (dioctadec-11-enoyl, n-C18:1) [periplasm] | several | - | WP_045105340.1 or WP_082060328.1 | -
Phosphatidylglycerophosphate transport via ABC system (n-C12:0, periplasm) | ATP [cytosol] + H2O [cytosol] + Phosphatidylglycerophosphate (didodecanoyl, n-C12:0) [cytosol] => ADP [cytosol] + H+ [cytosol] + Phosphate [cytosol] + Phosphatidylglycerophosphate (didodecanoyl, n-C12:0) [periplasm] | several | - | WP_045105340.1 or WP_082060328.1 | -
Phosphatidylglycerophosphate transport via ABC system (n-C14:0, periplasm) | ATP [cytosol] + H2O [cytosol] + Phosphatidylglycerophosphate (ditetradecanoyl, n-C14:0) [cytosol] => ADP [cytosol] + H+ [cytosol] + Phosphate [cytosol] + Phosphatidylglycerophosphate (ditetradecanoyl, n-C14:0) [periplasm] | several | - | WP_045105340.1 or WP_082060328.1 | -
Phosphatidylglycerophosphate transport via ABC system (n-C14:1, periplasm) | ATP [cytosol] + H2O [cytosol] + Phosphatidylglycerophosphate (ditetradec-7-enoyl, n-C14:1) [cytosol] => ADP [cytosol] + H+ [cytosol] + Phosphate [cytosol] + Phosphatidylglycerophosphate (ditetradec-7-enoyl, n-C14:1) [periplasm] | several | - | WP_045105340.1 or WP_082060328.1 | -
Phosphatidylglycerophosphate transport via ABC system (n-C16:0, periplasm) | ATP [cytosol] + H2O [cytosol] + Phosphatidylglycerophosphate (dihexadecanoyl, n-C16:0) [cytosol] => ADP [cytosol] + H+ [cytosol] + Phosphate [cytosol] + Phosphatidylglycerophosphate (dihexadecanoyl, n-C16:0) [periplasm] | several | - | WP_045105340.1 or WP_082060328.1 | -
Phosphatidylglycerophosphate transport via ABC system (n-C16:1, periplasm) | ATP [cytosol] + H2O [cytosol] + Phosphatidylglycerophosphate (dihexadec-9-enoyl, n-C16:1) [cytosol] => ADP [cytosol] + H+ [cytosol] + Phosphate [cytosol] + Phosphatidylglycerophosphate (dihexadec-9-enoyl, n-C16:1) [periplasm] | several | - | WP_045105340.1 or WP_082060328.1 | -
Phosphatidylglycerophosphate transport via ABC system (n-C18:0, periplasm) | ATP [cytosol] + H2O [cytosol] + Phosphatidylglycerophosphate (dioctadecanoyl, n-C18:0) [cytosol] => ADP [cytosol] + H+ [cytosol] + Phosphate [cytosol] + Phosphatidylglycerophosphate (dioctadecanoyl, n-C18:0) [periplasm] | several | - | WP_045105340.1 or WP_082060328.1 | -
Phosphatidylglycerophosphate transport via ABC system (n-C18:1, periplasm) | ATP [cytosol] + H2O [cytosol] + Phosphatidylglycerophosphate (dioctadec-11-enoyl, n-C18:1) [cytosol] => ADP [cytosol] + H+ [cytosol] + Phosphate [cytosol] + Phosphatidylglycerophosphate (dioctadec-11-enoyl, n-C18:1) [periplasm] | several | - | WP_045105340.1 or WP_082060328.1 | -
H+/Propionate symporter (periplasm) | H+ [periplasm] + Propionate (n-C3:0) [periplasm] => H+ [cytosol] + Propionate (n-C3:0) [cytosol] | several | - | - | -
L-Prolinylglycine (Pro-Gly) transport via ABC system (periplasm) | ATP [cytosol] + H2O [cytosol] + L-Prolinylglycine [periplasm] => ADP [cytosol] + H+ [cytosol] + Phosphate [cytosol] + L-Prolinylglycine [cytosol] | several | - | - | -
L-proline reversible transport via proton symport (periplasm) | H+ [periplasm] + L-Proline [periplasm] <=> H+ [cytosol] + L-Proline [cytosol] | several | - | WP_045104820.1 or WP_045106726.1 | -
Putrescine transport via ABC system (periplasm) | ATP [cytosol] + H2O [cytosol] + Putrescine [periplasm] => ADP [cytosol] + H+ [cytosol] + Phosphate [cytosol] + Putrescine [cytosol] | several | 3.6.3.31 | WP_045105704.1 and WP_045105705.1 and WP_045105706.1 and WP_045105707.1 | -
Salmochelin S4 transport via ABC system periplasm | ATP [cytosol] + H2O [cytosol] + Salmochelin-S4 [cytosol] => ADP [cytosol] + H+ [cytosol] + Phosphate [cytosol] + Salmochelin-S4 [periplasm] | several | - | WP_045106012.1 | -
L-serine reversible transport via proton symport (periplasm) | H+ [periplasm] + L-Serine [periplasm] <=> H+ [cytosol] + L-Serine [cytosol] | several | - | WP_045107451.1 | -
Spermidine transport via ABC system (periplasm) | ATP [cytosol] + H2O [cytosol] + Spermidine [periplasm] => ADP [cytosol] + H+ [cytosol] + Phosphate [cytosol] + Spermidine [cytosol] | several | 3.6.3.31 | WP_045105704.1 and WP_045105705.1 and WP_045105706.1 and WP_045105707.1 | -
L-tyrosine reversible transport via proton symport (periplasm) | H+ [periplasm] + L-Tyrosine [periplasm] <=> H+ [cytosol] + L-Tyrosine [cytosol] | several | - | WP_082060354.1 | -
Zinc transport out via antiport (periplasm) | Zinc [cytosol] + H+ [periplasm] + Potassium [periplasm] => H+ [cytosol] + Potassium [cytosol] + Zinc [periplasm] | several | - | WP_045104767.1 and WP_045105148.1 and WP_045105149.1 and WP_045105219.1 | -
4-aminobutyrate transport in via proton symport (periplasm) | 4-Aminobutanoate [periplasm] + H+ [periplasm] => 4-Aminobutanoate [cytosol] + H+ [cytosol] | several | - | - | -
4-aminobutyrate/glutamate antiport (periplasm) | 4-Aminobutanoate [cytosol] + L-Glutamate [periplasm] <=> L-Glutamate [cytosol] + 4-Aminobutanoate [periplasm] | several | - | WP_045107051.1 | -
Arginine/agmatine antiport (periplasm) | Agmatine [cytosol] + L-Arginine [periplasm] <=> L-Arginine [cytosol] + Agmatine [periplasm] | several | - | WP_045105988.1 | -
L-arginine transport out via proton antiport (cytoplasm to periplasm) | L-Arginine [cytosol] + H+ [periplasm] => H+ [cytosol] + L-Arginine [periplasm] | several | - | WP_045104804.1 | -
D-arabinose transport via proton symport (periplasm) | H+ [periplasm] + D Arabinose [periplasm] => H+ [cytosol] + D Arabinose [cytosol] | several | - | WP_045105381.1 or WP_045105915.1 or WP_045106109.1 | -
D-arabinose transport via proton antiport (periplasm) | H+ [periplasm] + D Arabinose [cytosol] => H+ [cytosol] + D Arabinose [periplasm] | several | - | - | -
Iron (II) transport via ABC system (GTP) (periplasm) | GTP [cytosol] + H2O [cytosol] + Fe2+ [periplasm] => Fe2+ [cytosol] + GDP [cytosol] + H+ [cytosol] + Phosphate [cytosol] | several | - | WP_045104725.1 | -
Iron(II) transport out via antiport (periplasm) | Fe2+ [cytosol] + H+ [periplasm] + Potassium [periplasm] => H+ [cytosol] + Potassium [cytosol] + Fe2+ [periplasm] | several | - | WP_045104767.1 and WP_045105148.1 and WP_045105149.1 and WP_045105219.1 | -
Indole transport via proton symport, irreversible (periplasm) | H+ [cytosol] + Indole [cytosol] => H+ [periplasm] + Indole [periplasm] | several | - | WP_045106423.1 or (WP_045106422.1 and WP_045106423.1) or (WP_045106212.1 and WP_045106393.1 and WP_045106423.1) or (WP_045106393.1 and WP_045106422.1 and WP_045106423.1) | -
Indole transport via proton symport, reversible (periplasm) | H+ [periplasm] + Indole [periplasm] <=> H+ [cytosol] + Indole [cytosol] | several | - | - | -
L-lysine transport in via proton symport (periplasm) | H+ [periplasm] + L-Lysine [periplasm] => H+ [cytosol] + L-Lysine [cytosol] | several | - | WP_045105588.1 | -
L-lysine transport out via proton antiport (cytoplasm to periplasm) | L-Lysine [cytosol] + H+ [periplasm] => H+ [cytosol] + L-Lysine [periplasm] | several | - | WP_011212563.1 or WP_045104804.1 | -
L-threonine efflux transport via proton antiport (periplasm) | L-Threonine [cytosol] + H+ [periplasm] => H+ [cytosol] + L-Threonine [periplasm] | several | - | WP_011212563.1 | -
L-threonine reversible transport via proton symport (periplasm) | H+ [periplasm] + L-Threonine [periplasm] <=> H+ [cytosol] + L-Threonine [cytosol] | several | - | - | -

Subsystem: Transport, Inner Membrane